Organism: Komagataella phaffii CBS 7435. Proteins placed by automatic annotation (unreviewed entries).

Other members. Genes: BIO2 (PP7435_Chr1-0046, F2QLS8)

Pathway: biotin biosynthesis (cofactor biosynthesis) in Komagataella phaffii CBS 7435.
